Taurine and hypotaurine metabolism in Gardnerella swidsinskii
Subsystem of 2792979.8 (emmamglass/bacterialvaginosis_interactions), a genome-scale metabolic model of Gardnerella swidsinskii. It holds 3 reactions and 2 genes.
The model file names no subsystems; reactions are grouped by the subsystem or pathway that their identifiers have in BiGG, VMH, KEGG or MetaCyc, so a group may be only a fragment of its pathway.
Identifiers like gva:HMPREF0424_0623 are KEGG genes, often of other species, which seem to stand in for this genome's matching genes.

1. Acetate Kinase (Ec:2.7.2.1) (rxn34299_c), EC 2.7.2.15
   Acetate + ATP <=> Acetylphosphate + ADP  (cytosol)
   Genes: gva:HMPREF0424_0623

2. Acetyl-Coa:Phosphate Acetyltransferase (rxn34298_c), EC 2.3.1.8
   Phosphate + Acetyl-CoA <=> CoA + Acetylphosphate  (cytosol)
   Genes: gva:HMPREF0424_0624

3. Cysteamine:oxygen oxidoreductase (rxn01785_c), EC 1.13.11.19
   Cysteamine + O2 <=> Hypotaurine + H+  (cytosol)

Genes: gva:HMPREF0424_0623, gva:HMPREF0424_0624